Organism: Legionella maceachernii. Proteins placed by automatic annotation (unreviewed entries).

Sub-pathway: acetyl-CoA from acetate
Step 1 of 2: acetate kinase (EC 2.7.2.1). Genes: ackA (Lmac_0959, A0A0W0W9X3)
  acetate + ATP = acetyl phosphate + ADP [RHEA:11352]
Step 2 of 2: phosphate acetyltransferase (EC 2.3.1.8). Genes: Lmac_0960 (A0A0W0W8X8)
  acetyl-CoA + phosphate = acetyl phosphate + CoA [RHEA:19521]

Pathway: acetyl-CoA biosynthesis (metabolic intermediate biosynthesis) in Legionella maceachernii.
